1,4-dihydroxy-2-naphthoate biosynthesis in Kibdelosporangium phytohabitans

Class: Quinol/quinone metabolism. Proteins placed by automatic annotation (unreviewed entries).

Sub-pathway: 1,4-dihydroxy-2-naphthoate from chorismate
Step 2 of 7: 2-succinyl-5-enolpyruvyl-6-hydroxy-3-cyclohexene-1-carboxylic-acid synthase (EC 2.2.1.9). Genes: menD (AOZ06_50330, A0A0N9ICF3), menD (AOZ06_22330, A0A0N9IIT0)
  isochorismate + 2-oxoglutarate + H(+) = 5-enolpyruvoyl-6-hydroxy-2-succinyl-cyclohex-3-ene-1-carboxylate + CO2 [RHEA:25593]
Step 4 of 7: o-succinylbenzoate synthase (EC 4.2.1.113). Genes: menC (AOZ06_10845, A0A0N9IDW8)
  (1R,6R)-6-hydroxy-2-succinyl-cyclohexa-2,4-diene-1-carboxylate = 2-succinylbenzoate + H2O [RHEA:10196]
Step 6 of 7: 1,4-dihydroxy-2-naphthoyl-CoA synthase (EC 4.1.3.36). Genes: menB (AOZ06_50335, A0A0N9I5A4)
  2-succinylbenzoyl-CoA + H(+) = 1,4-dihydroxy-2-naphthoyl-CoA + H2O [RHEA:26562]

Not placed at a step:
Other members. Genes: AOZ06_38560 (A0A0N7F4P3), AOZ06_22000 (A0A0N9I3Y8), AOZ06_22735 (A0A0N9I4P8), AOZ06_25595 (A0A0N9I5H6)
